Organism: Indicator maculatus. Proteins placed by automatic annotation (unreviewed entries).

Sub-pathway: D-glucuronate from myo-inositol
Step 1 of 1: inositol oxygenase (EC 1.13.99.1). Genes: Miox (INDMAC_R08645, A0A7L1H0Q7)
  myo-inositol + O2 = D-glucuronate + H2O + H(+) [RHEA:23696]

Pathway: myo-inositol degradation into D-glucuronate (polyol metabolism) in Indicator maculatus.
